2817476.3 (emmamglass/ProbioticsAndWomensHealth): Galactose metabolism
Organism: Bacillus sanguinis
9 reactions and 23 genes.
The model file names no subsystems; reactions are grouped by the subsystem or pathway that their identifiers have in BiGG, VMH, KEGG or MetaCyc, so a group may be only a fragment of its pathway.
The model names genes by KEGG entries, such as schr:DWB92_03165. These are probably homologs, not this organism's own genes.

1. Protein-N(pai)-phosphohistidine:sugar N(pai)-phosphotransferase, EC 2.7.1.69
   beta-Lactose + Protein N-pros-phosphohistidine ⇌ Lactose-6-phosphate + Protein histidine  (cytosol)
   Genes: schr:DWB92_03165 or avs:AWM76_08810 or sri:SELR_04240 or sagi:MSA_13680 or ebm:SG0102_04410 or dpm:FNV33_06650 or ssch:LH95_06740 or eft:M395_00605

2. 4-epimerase, EC 5.1.3.2
   UDP-glucose ⇌ UDP-galactose  (cytosol)
   Genes: bha:BH2891 or bca:BCE_0561 or pvo:PVOR_15034 or bwe:BcerKBAB4_0257 or bwd:CT694_29260 or bcg:BCG9842_B5373 or btl:BALH_4766 or llm:llmg_0247

3. UDPglucose:alpha-D-galactose-1-phosphate uridylyltransferase, EC 2.7.7.12
   D-Galactose 1-phosphate + UDP-glucose ⇌ UDP-galactose + Glucose-1-phosphate  (cytosol)
   Genes: cew:EKH84_12500 or btf:YBT020_10450

4. CTP:D-Tagatose 6-phosphate 1-phosphotransferase, EC 2.7.1.11
   D-Tagatose 6-phosphate + CTP ⇌ D-Tagatose 1,6-biphosphate + H+ + CDP  (cytosol)
   Genes: ban:BA_4844

5. ITP:D-Tagatose 6-phosphate 1-phosphotransferase, EC 2.7.1.11
   ITP + D-Tagatose 6-phosphate ⇌ H+ + IDP + D-Tagatose 1,6-biphosphate  (cytosol)
   Genes: ban:BA_4844

6. UTP:D-Tagatose 6-phosphate 1-phosphotransferase, EC 2.7.1.11
   UTP + D-Tagatose 6-phosphate ⇌ UDP + H+ + D-Tagatose 1,6-biphosphate  (cytosol)
   Genes: ban:BA_4844

7. ATP:D-tagatose-6-phosphate 1-phosphotransferase, EC 2.7.1.11, 2.7.1.144, 2.7.1.56
   ATP + D-Tagatose 6-phosphate ⇌ ADP + H+ + D-Tagatose 1,6-biphosphate  (cytosol)
   Genes: ban:BA_4844

8. D-Tagatose 1,6-Bisphosphate D-Glyceraldehyde-3-Phosphate-Lyase (Glycerone-Phosphate-Forming), EC 4.1.2.40
   D-Tagatose 1,6-biphosphate ⇌ Glycerone-phosphate + Glyceraldehyde3-phosphate  (cytosol)
   Genes: sus:Acid_1436

9. Sucrose Alpha-Glucohydrolase, EC 3.2.1.10, 3.2.1.20, 3.2.1.26
   Sucrose + H2O ⇌ D-Fructose + ALPHA-D-GLUCOSE  (cytosol)
   Genes: btl:BALH_3635 or dco:SAMEA4475696_1400 or bcef:BcrFT9_00405